# Polyketide sugar unit biosynthesis - Providencia alcalifaciens
KEGG pathway pala00523
Organism: Providencia alcalifaciens (Prokaryotes > Bacteria > Enterobacteria > Providencia)
The steps and any description are KEGG's general ones. This genome's genes are matched to them by orthology.
Class: Metabolism > Metabolism of terpenoids and polyketides

[dTDP-L-Rha biosynthesis, Glc-1P => dTDP-L-Rha (module M00793, partly present)]
1) D-Glucose 1-phosphate => dTDP-glucose. dTTP + D-Glucose 1-phosphate <=> Diphosphate + dTDP-glucose (R02328, EC 2.7.7.24). Catalysed by glucose-1-phosphate thymidylyltransferase: rfbA (CO695_05065), rfbA (CO695_05740).
2) dTDP-glucose => dTDP-4-oxo-6-deoxy-D-glucose. dTDP-glucose <=> dTDP-4-oxo-6-deoxy-D-glucose + H2O (R06513, EC 4.2.1.46). Catalysed by dTDP-glucose 4,6-dehydratase: CO695_05735.
3) dTDP-4-oxo-6-deoxy-D-glucose => dTDP-4-dehydro-beta-L-rhamnose. Reaction R06514. No gene is listed for this step.
4) dTDP-4-dehydro-beta-L-rhamnose => dTDP-L-rhamnose. Reaction R02777. No gene is listed for this step.
